# DNA replication - Zhouia spongiae
KEGG pathway zsp03030
Organism: Zhouia spongiae (Prokaryotes > Bacteria > Bacteroidota > Zhouia)
Projected from a reference pathway through KEGG orthologs, so not all of it need apply to this organism.
Class: Genetic Information Processing > Replication and repair

Genes
- MQE36_00695: 3'-5' exonuclease [K02342; EC 2.7.7.7]
- MQE36_14145: GIY-YIG nuclease family protein [K02342; EC 2.7.7.7]
- MQE36_15310: 3'-5' exonuclease [K02342; EC 2.7.7.7]
- MQE36_15615: GIY-YIG nuclease family protein [K02342; EC 2.7.7.7]
- dnaE (MQE36_06710): DNA polymerase III subunit alpha [K02337; EC 2.7.7.7]
- MQE36_16470: DNA polymerase III subunit gamma/tau [K02343; EC 2.7.7.7]
- MQE36_05110: DNA polymerase III subunit delta' [K02341; EC 2.7.7.7]
- holA (MQE36_13920): DNA polymerase III subunit delta [K02340; EC 2.7.7.7]
- dnaN (MQE36_11810): DNA polymerase III subunit beta [K02338; EC 2.7.7.7]
- dnaB (MQE36_10105): replicative DNA helicase [K02314; EC 5.6.2.3]
- dnaG (MQE36_01870): DNA primase [K02316; EC 2.7.7.101]
- ssb (MQE36_03420): single-stranded DNA-binding protein [K03111]
- ssb (MQE36_04160): single-stranded DNA-binding protein [K03111]
- ssb (MQE36_06950): single-stranded DNA-binding protein [K03111]
- ssb (MQE36_14695): single-stranded DNA-binding protein [K03111]
- rnhA (MQE36_06225): ribonuclease HI [K03469; EC 3.1.26.4]
- MQE36_07900: ribonuclease HII [K03470; EC 3.1.26.4]
- polA (MQE36_02825): DNA polymerase I [K02335; EC 2.7.7.7]
- ligA (MQE36_14240): NAD-dependent DNA ligase LigA [K01972; EC 6.5.1.2]
